AMP biosynthesis via salvage pathway in Rugosibacter aromaticivorans

Class: Purine metabolism. Proteins placed by automatic annotation (unreviewed entries).

Sub-pathway: AMP from ADP
Step 1 of 1: adenylate kinase (EC 2.7.4.3). Genes: adk (PG1C_08435, A0A0C5J920)
  AMP + ATP = 2 ADP [RHEA:12973]
